Lipopolysaccharide biosynthesis - Allofrancisella heilbronnii W12-1067
KEGG pathway ahei00540
Organism: Allofrancisella heilbronnii W12-1067
Projected from a reference pathway through KEGG orthologs, so not all of it need apply to this organism.
Only part of this genome's gene assignments is listed here.
Class: Metabolism > Glycan biosynthesis and metabolism

Reactions:
UDP-N-acetyl-alpha-D-glucosamine => UDP-3-O-(3-hydroxytetradecanoyl)-N-acetylglucosamine. (3R)-3-Hydroxytetradecanoyl-[acyl-carrier protein] + UDP-N-acetyl-alpha-D-glucosamine <=> Acyl-carrier protein + UDP-3-O-(3-hydroxytetradecanoyl)-N-acetylglucosamine (R04567, EC 2.3.1.129). Catalysed by UDP-N-acetylglucosamine acyltransferase: lpxA (FRA_01465).
UDP-3-O-(3-hydroxytetradecanoyl)-N-acetylglucosamine => UDP-3-O-(3-hydroxytetradecanoyl)-D-glucosamine. UDP-3-O-(3-hydroxytetradecanoyl)-N-acetylglucosamine + H2O <=> UDP-3-O-(3-hydroxytetradecanoyl)-D-glucosamine + Acetate (R04587, EC 3.5.1.108). Catalysed by UDP-3-O-[3-hydroxymyristoyl] N-acetylglucosamine deacetylase: lpxC (FRA_00475).
UDP-2,3-bis(3-hydroxytetradecanoyl)glucosamine + Lipid X => Lipid A disaccharide. UDP-2,3-bis(3-hydroxytetradecanoyl)glucosamine + Lipid X <=> UDP + Lipid A disaccharide (R04606, EC 2.4.1.182). Catalysed by lipid-A-disaccharide synthase: lpxB (FRA_01470).
